Pathway: Glycerolipid metabolism - Deinococcus actinosclerus
KEGG pathway dab00561
Organism: Deinococcus actinosclerus (Prokaryotes > Bacteria > Deinococcota > Deinococcus)
Projected from a reference pathway through KEGG orthologs, so not all of it need apply to this organism.
Class: Metabolism > Lipid metabolism

Acylglycerol degradation (module M00098, complete in this genome)
Step 1: Triacylglycerol => 1,2-Diacyl-sn-glycerol. Triacylglycerol + H2O <=> 1,2-Diacyl-sn-glycerol + Fatty acid (R02250, EC 3.1.1.3). Catalysed by triacylglycerol lipase: AUC44_04645.
Step 2: 1,2-Diacyl-sn-glycerol => 1-Acylglycerol. 1,2-Diacyl-sn-glycerol + H2O <=> 1-Acylglycerol + Fatty acid (R02687, EC 3.1.1.3). Catalysed by triacylglycerol lipase: AUC44_04645.
Step 3: 1-Acylglycerol => Glycerol. 1-Acylglycerol + H2O <=> Glycerol + Fatty acid (R01351, EC 3.1.1.23). Catalysed by acylglycerol lipase: AUC44_09205.

Further reactions
1-Acyl-sn-glycerol 3-phosphate => Phosphatidate. Phosphatidate + CoA <=> 1-Acyl-sn-glycerol 3-phosphate + Acyl-CoA (R02241, EC 2.3.1.51). Catalysed by 1-acyl-sn-glycerol-3-phosphate acyltransferase: AUC44_03425, AUC44_13885.
Acyl phosphate + sn-Glycerol 3-phosphate => 1-Acyl-sn-glycerol 3-phosphate. Acyl phosphate + sn-Glycerol 3-phosphate <=> 1-Acyl-sn-glycerol 3-phosphate + Orthophosphate (R12241, EC 2.3.1.275). Catalysed by acyl phosphate:glycerol-3-phosphate acyltransferase: AUC44_11830, AUC44_15550.
1,2-Diacyl-sn-glycerol => Phosphatidate. ATP + 1,2-Diacyl-sn-glycerol <=> ADP + Phosphatidate (R02240, EC 2.7.1.107). Catalysed by diacylglycerol kinase (ATP): AUC44_07345; diacylglycerol kinase (ATP): AUC44_01945, AUC44_01950, AUC44_06920.
Digalactosyl-diacylglycerol => 1,2-Diacyl-3-beta-D-galactosyl-sn-glycerol. Digalactosyl-diacylglycerol + H2O <=> 1,2-Diacyl-3-beta-D-galactosyl-sn-glycerol + D-Galactose (R04470, EC 3.2.1.22). Catalysed by alpha-galactosidase: AUC44_08740.
1,2-Diacyl-sn-glycerol => 1,2-Diacyl-3-alpha-D-glucosyl-sn-glycerol. UDP-glucose + 1,2-Diacyl-sn-glycerol <=> UDP + 1,2-Diacyl-3-alpha-D-glucosyl-sn-glycerol (R10850, EC 2.4.1.337). Catalysed by 1,2-diacylglycerol 3-alpha-glucosyltransferase: AUC44_04510.
D-Glyceraldehyde <=> D-Glycerate. D-Glyceraldehyde + NAD+ + H2O <=> D-Glycerate + NADH + H+ (R01752, EC 1.2.1.3). Catalysed by aldehyde dehydrogenase (NAD+): AUC44_14275.
Acyl-[acyl-carrier protein] => Acyl phosphate. Acyl-[acyl-carrier protein] + Orthophosphate <=> Acyl phosphate + Acyl-carrier protein (R12240, EC 2.3.1.274). Catalysed by phosphate acyltransferase: AUC44_05940.

Compounds on the reference map, across all species
UDP-glucose; Acyl-CoA; sn-Glycerol 3-phosphate; D-Glucose 1-phosphate; Glycerone phosphate; Glycerol; Fatty acid; Acyl-[acyl-carrier protein]; Glycerone; 3-Phospho-D-glycerate; D-Glycerate; Phosphatidate; Triacylglycerol; D-Glyceraldehyde; 2-Phospho-D-glycerate; 1,2-Diacyl-sn-glycerol; 1-Acyl-sn-glycerol 3-phosphate; 3-Hydroxypropanal; 1-Acylglycerol; Acyl phosphate; Propane-1,3-diol; 1,2-Diacyl-3-beta-D-galactosyl-sn-glycerol; 3-D-Glucosyl-1,2-diacylglycerol; 2-Acyl-3-O-(beta-D-galactosyl)-sn-glycerol; 1,2-Diacyl-3-[3-(alpha-D-N-acetylneuraminyl)-beta-D-galactosyl]-sn-glycerol; 3-beta-D-Galactosyl-sn-glycerol; Digalactosyl-diacylglycerol; Acyl1-monogalactosyl-diacylglycerol; Diglucosyldiacylglycerol; Glycerophosphoglycoglycerolipid; Lipoteichoic acid; 1,2-Diacyl-3-alpha-D-glucosyl-sn-glycerol; alpha-Kojibiosyldiacylglycerol; UDP-6-sulfoquinovose; Sulfoquinovosyldiacylglycerol; Glycerophosphoglycoglycerolipid; Lipoteichoic acid; 1,2-Diacyl-3-O-[beta-D-galactosyl-(1->6)-beta-D-galactosyl]-sn-glycerol

Modules complete in this genome
Acylglycerol degradation (M00098)

Related pathways
Glycolysis / Gluconeogenesis; Fatty acid degradation; Glycerophospholipid metabolism
